One subsystem of AGORA2 Prevotella maculosa OT 289, a genome-scale metabolic model of Prevotella maculosa OT 289, version 2.01: 21 reactions and 18 genes.
Reactions are grouped by the subsystem they have in other AGORA2 strains.

reaction | equation | compartment | EC | gene rule | PMID
6-phospho-beta-glucosidase | H2O + Salicin 6-phosphate -> 2-(Hydroxymethyl)phenol + D-Glucose 6-phosphate | cytoplasm | 3.2.1.86 | - | -
alpha-D-Glucose 6-phosphate ketol-isomerase | D-Glucose 6-phosphate <-> beta-D-glucose 6-phosphate | cytoplasm | 5.3.1.9 | HMPREF9944_RS04995 | -
beta-D-Glucose 6-phosphate ketol-isomerase | beta-D-glucose 6-phosphate <-> D-Fructose 6-phosphate | cytoplasm | 5.3.1.9 | HMPREF9944_RS04995 | -
Phosphofructokinase | ATP + D-Fructose 6-phosphate -> ADP + D-Fructose 1,6-bisphosphate + H+ | cytoplasm | 2.7.1.11 | HMPREF9944_RS01705 | -
Fructose-Bisphosphate Aldolase | D-Fructose 1,6-bisphosphate <-> Dihydroxyacetone phosphate + Glyceraldehyde 3-phosphate | cytoplasm | 4.1.2.13 | HMPREF9944_RS06480 | -
Triose-Phosphate Isomerase | Dihydroxyacetone phosphate <-> Glyceraldehyde 3-phosphate | cytoplasm | 5.3.1.1 | HMPREF9944_RS06840 | -
Glyceraldehyde-3-Phosphate Dehydrogenase | Glyceraldehyde 3-phosphate + NAD+ + phosphate <-> 3-Phospho-D-glyceroyl phosphate + H+ + NADH | cytoplasm | 1.2.1.12, 1.2.1.59 | HMPREF9944_RS11575 | -
Phosphoglycerate Kinase | 3-Phospho-D-glycerate + ATP <-> 3-Phospho-D-glyceroyl phosphate + ADP | cytoplasm | 2.7.2.3 | HMPREF9944_RS01455 | -
Fructose-Bisphosphatase | D-Fructose 1,6-bisphosphate + H2O -> D-Fructose 6-phosphate + phosphate | cytoplasm | 3.1.3.11 | HMPREF9944_RS11850 | -
Glucose-6-Phosphate Isomerase | D-Glucose 6-phosphate <-> D-Fructose 6-phosphate | cytoplasm | 5.3.1.9 | HMPREF9944_RS04995 | -
phosphoglucomutase | beta D-Glucose 1-phosphate <-> beta-D-glucose 6-phosphate | cytoplasm | 5.4.2.2 | HMPREF9944_RS04990 | -
Phosphoglucomutase | D-Glucose 1-phosphate <-> D-Glucose 6-phosphate | cytoplasm | 5.4.2.2, 5.4.2.5, 5.4.2.8 | HMPREF9944_RS05670 | -
Enolase | D-Glycerate 2-phosphate <-> H2O + Phosphoenolpyruvate | cytoplasm | 4.2.1.11 | HMPREF9944_RS09365 | -
Pyruvate Kinase | ADP + H+ + Phosphoenolpyruvate -> ATP + Pyruvate | cytoplasm | 2.7.1.40 | HMPREF9944_RS11535 | -
Pyruvate,phosphate dikinase. | ATP + phosphate + Pyruvate -> AMP + H+ + Phosphoenolpyruvate + Diphosphate | cytoplasm | 2.7.9.1 | HMPREF9944_RS02220 | -
phosphoenolpyruvate synthase | ATP + H2O + Pyruvate -> AMP + 2 H+ + Phosphoenolpyruvate + phosphate | cytoplasm | 2.7.9.2 | HMPREF9944_RS09310 | -
aldose 1-epimerase (glucose), reversible | beta D-glucose <-> D-glucose | cytoplasm | 5.1.3.3 | HMPREF9944_RS11475 or HMPREF9944_RS02290 | -
Hexokinase (D-Glucose:ATP) | ATP + D-glucose -> ADP + D-Glucose 6-phosphate + H+ | cytoplasm | 2.7.1.1, 2.7.1.2 | HMPREF9944_RS11625 or HMPREF9944_RS03700 | -
ATPD-glucose 6-phosphotransferase | ATP + beta D-glucose -> ADP + beta-D-glucose 6-phosphate + H+ | cytoplasm | 2.7.1.1 | HMPREF9944_RS03700 or HMPREF9944_RS11625 | -
Phosphofructokinase | ATP + D-Tagatose 6-phosphate -> ADP + H+ + D-Tagatose 1,6-biphosphate | cytoplasm | 2.7.1.11 | HMPREF9944_RS01705 | -
Phosphoglycerate Mutase | D-Glycerate 2-phosphate <-> 3-Phospho-D-glycerate | cytoplasm | 5.4.2.1, 5.4.2.11, 5.4.2.12 | HMPREF9944_RS03345 | -

Genes: HMPREF9944_RS09365, HMPREF9944_RS06480, HMPREF9944_RS11850, HMPREF9944_RS04995, HMPREF9944_RS11475, HMPREF9944_RS02290, HMPREF9944_RS11575, HMPREF9944_RS11625, HMPREF9944_RS03700, HMPREF9944_RS01705, HMPREF9944_RS01455, HMPREF9944_RS03345, HMPREF9944_RS05670, HMPREF9944_RS04990, HMPREF9944_RS02220, HMPREF9944_RS09310, HMPREF9944_RS11535, HMPREF9944_RS06840

Subsystem: Glycolysis/gluconeogenesis